Organism: Arthrobacter pigmenti. Proteins placed by automatic annotation (unreviewed entries).

Sub-pathway: L-homocysteine from O-succinyl-L-homoserine
Step 1 of 1. Genes: metZ (BJ994_002575, A0A846RQZ8)
  O-succinyl-L-homoserine + hydrogen sulfide = L-homocysteine + succinate [RHEA:27826]

Sub-pathway: L-homoserine from L-aspartate
Step 1 of 3: aspartate kinase (EC 2.7.2.4). Genes: BJ994_000173 (A0A846RLU8)
  L-aspartate + ATP = 4-phospho-L-aspartate + ADP [RHEA:23776]
Step 2 of 3: aspartate-semialdehyde dehydrogenase (EC 1.2.1.11). Genes: asd (BJ994_000121, A0A846RMJ5)
  L-aspartate 4-semialdehyde + phosphate + NADP(+) = 4-phospho-L-aspartate + NADPH + H(+) [RHEA:24284]
Step 3 of 3: homoserine dehydrogenase (EC 1.1.1.3). Genes: BJ994_001908 (A0A846RQI3)
  L-homoserine + NAD(+) = L-aspartate 4-semialdehyde + NADH + H(+) [RHEA:15757]
  L-homoserine + NADP(+) = L-aspartate 4-semialdehyde + NADPH + H(+) [RHEA:15761]

Sub-pathway: L-methionine from L-homocysteine (MetE route)
Step 1 of 1: 5-methyltetrahydropteroyltriglutamate--homocysteine S-methyltransferase (EC 2.1.1.14). Genes: metE (BJ994_001262, A0A846RSY6)
  5-methyltetrahydropteroyltri-L-glutamate + L-homocysteine = tetrahydropteroyltri-L-glutamate + L-methionine [RHEA:21196]

Sub-pathway: O-acetyl-L-homoserine from L-homoserine
Step 1 of 1: homoserine O-acetyltransferase (EC 2.3.1.31). Genes: metXA (BJ994_000941, A0A846RQ47)
  L-homoserine + acetyl-CoA = O-acetyl-L-homoserine + CoA [RHEA:13701]

Pathway: L-methionine biosynthesis via de novo pathway (amino-acid biosynthesis) in Arthrobacter pigmenti.
